Proline biosynthesis in Opitutae bacterium ISCC 51

Genome GCA_014529665.2 (Verrucomicrobiota); 3 of 4 orthologous groups present.

- ProB, Glutamate 5-kinase (COG0263; EC 2.7.2.11): F7C95_01890 (QXD24681.1, 375 aa)
  L-glutamate + ATP = L-glutamyl 5-phosphate + ADP
- ProA, Gamma-glutamyl phosphate reductase (COG0014; EC 1.2.1.41): F7C95_12080 (QXD22683.1, 496 aa)
  L-glutamate 5-semialdehyde + phosphate + NADP(+) = L-glutamyl 5-phosphate + NADPH + H(+)
- ProC, Pyrroline-5-carboxylate reductase (COG0345; EC 1.5.1.2): F7C95_13235 (QXD22897.1, 270 aa)
  (1) L-proline + NAD(+) = (S)-1-pyrroline-5-carboxylate + NADH + 2 H(+). (2) L-proline + NADP(+) = (S)-1-pyrroline-5-carboxylate + NADPH + 2 H(+)
Not found in this genome: OCDMu (COG2423)
